A KEGG organism pathway
Organism: Sclerotinia sclerotiorum (Eukaryotes > Fungi > Ascomycetes > Leotiomycetes)
Projected from a reference pathway through KEGG orthologs, so not all of it need apply to this organism.

[Reaction sequence 1]
(1) 3-Phospho-D-glycerate => 3-Phosphonooxypyruvate. 3-Phospho-D-glycerate + NAD+ <=> 3-Phosphonooxypyruvate + NADH + H+ (R01513, EC 1.1.1.95). Catalysed by D-3-phosphoglycerate dehydrogenase / 2-oxoglutarate reductase: SS1G_00194, SS1G_09516.
(2) 3-Phosphonooxypyruvate => O-Phospho-L-serine. O-Phospho-L-serine + 2-Oxoglutarate <=> 3-Phosphonooxypyruvate + L-Glutamate (R04173, EC 2.6.1.52). Catalysed by phosphoserine aminotransferase: SS1G_09049.
(3) O-Phospho-L-serine => L-Serine. O-Phospho-L-serine + H2O <=> L-Serine + Orthophosphate (R00582, EC 3.1.3.3). Catalysed by phosphoserine phosphatase: SS1G_04321.

[Reaction sequence 2 (genes listed for only part of it)]
(1) Formaldehyde => Glycerone. Reaction R01440. No gene is listed for this step.
(2) Glycerone => Glycerone phosphate. ATP + Glycerone <=> ADP + Glycerone phosphate (R01011, EC 2.7.1.29). Catalysed by triose/dihydroxyacetone kinase / FAD-AMP lyase (cyclizing): SS1G_03255.
(3) Glycerone phosphate <=> D-Fructose 1,6-bisphosphate. D-Fructose 1,6-bisphosphate <=> Glycerone phosphate + D-Glyceraldehyde 3-phosphate (R01068, EC 4.1.2.13). Catalysed by fructose-bisphosphate aldolase, class II: SS1G_06400, SS1G_06561.
(4) D-Fructose 1,6-bisphosphate => D-Fructose 6-phosphate. D-Fructose 1,6-bisphosphate + H2O <=> D-Fructose 6-phosphate + Orthophosphate (R00762, EC 3.1.3.11). Catalysed by fructose-1,6-bisphosphatase I: SS1G_11369.

[Further reactions]
Glycine => L-Serine. 5,10-Methylenetetrahydrofolate + Glycine + H2O <=> Tetrahydrofolate + L-Serine (R00945, EC 2.1.2.1). Catalysed by glycine hydroxymethyltransferase: SS1G_03729, SS1G_11816.
L-Serine => Hydroxypyruvate. L-Serine + Glyoxylate <=> Hydroxypyruvate + Glycine (R00588, EC 2.6.1.45). Catalysed by alanine-glyoxylate transaminase / serine-glyoxylate transaminase / serine-pyruvate transaminase: SS1G_10169.
2-Phospho-D-glycerate <=> Phosphoenolpyruvate. 2-Phospho-D-glycerate <=> Phosphoenolpyruvate + H2O (R00658, EC 4.2.1.11). Catalysed by enolase 1/2/3: SS1G_04072.
Acetate <=> Acetyl phosphate. ATP + Acetate <=> ADP + Acetyl phosphate (R00315, EC 2.7.2.1). Catalysed by acetate kinase: SS1G_06789.
Acetate <=> Acetyl-CoA. ATP + Acetate + CoA <=> AMP + Diphosphate + Acetyl-CoA (R00235, EC 6.2.1.1). Catalysed by acetyl-CoA synthetase: SS1G_05351.
D-Fructose 6-phosphate => D-Fructose 1,6-bisphosphate. ATP + D-Fructose 6-phosphate <=> ADP + D-Fructose 1,6-bisphosphate (R00756, EC 2.7.1.11). Catalysed by 6-phosphofructokinase 1: SS1G_11603.
L-Serine => 5,10-Methylenetetrahydromethanopterin. L-Serine + 5,6,7,8-Tetrahydromethanopterin <=> 5,10-Methylenetetrahydromethanopterin + Glycine + H2O (R09099, EC 2.1.2.1). Catalysed by glycine hydroxymethyltransferase: SS1G_03729, SS1G_11816.
2-Phospho-D-glycerate <=> 3-Phospho-D-glycerate (R01518, EC 5.4.2.12). Catalysed by 2,3-bisphosphoglycerate-independent phosphoglycerate mutase: SS1G_11015.
Formate => CO2. Formate + NAD+ <=> H+ + CO2 + NADH (R00519, EC 1.17.1.9). Catalysed by formate dehydrogenase: SS1G_09038.
S-(Hydroxymethyl)glutathione => S-Formylglutathione. S-(Hydroxymethyl)glutathione + NAD+ <=> S-Formylglutathione + NADH + H+ (R06983, EC 1.1.1.284). Catalysed by S-(hydroxymethyl)glutathione dehydrogenase / alcohol dehydrogenase: SS1G_10135.
S-Formylglutathione => Formate. S-Formylglutathione + H2O <=> Formate + Glutathione (R00527, EC 3.1.2.12). Catalysed by S-formylglutathione hydrolase: SS1G_07306.
Methanol => Formaldehyde. Methanol + Oxygen <=> Formaldehyde + Hydrogen peroxide (R00608, EC 1.1.3.13). Catalysed by alcohol oxidase: SS1G_00840, SS1G_01984.

[Compounds on the reference map, across all species]
CO2; Pyruvate; Acetyl-CoA; Acetate; Oxaloacetate; Glycine; Glyoxylate; Formate; L-Serine; Formaldehyde; Phosphoenolpyruvate; L-Tyrosine; D-Fructose 6-phosphate; Tetrahydrofolate; Glycerone phosphate; D-Glyceraldehyde 3-phosphate; Methanol; 5,10-Methylenetetrahydrofolate; (S)-Malate; Hydroxypyruvate; Glycerone; 3-Phospho-D-glycerate; D-Ribulose 5-phosphate; Methylamine; Acetyl phosphate; D-Xylulose 5-phosphate; CO; D-Glycerate; 2-Oxoadipate; D-Fructose 1,6-bisphosphate; Tyramine; Dimethylamine; Trimethylamine; Sulfoacetaldehyde; 2-Phospho-D-glycerate; Methanofuran; Coenzyme F420; Formylmethanofuran; O-Phospho-L-serine; S-Formylglutathione; N-Methyl-L-glutamate; Reduced coenzyme F420; Trimethylamine N-oxide; 5,6,7,8-Tetrahydromethanopterin; 5-Formyl-5,6,7,8-tetrahydromethanopterin; Methane; 3-Phosphonooxypyruvate; Coenzyme M; 2-(Methylthio)ethanesulfonate; 5,10-Methenyltetrahydromethanopterin; L-Malyl-CoA; 5,10-Methylenetetrahydromethanopterin; 5-Methyl-5,6,7,8-tetrahydromethanopterin; Coenzyme B; 5-Amino-6-(1-D-ribitylamino)uracil; Coenzyme M 7-mercaptoheptanoylthreonine-phosphate heterodisulfide; 3-Sulfopyruvate; D-arabino-Hex-3-ulose 6-phosphate; (2R)-O-Phospho-3-sulfolactate; (2R)-3-Sulfolactate; S-(Hydroxymethyl)glutathione; (R)-(Homo)2-citrate; 2-Oxopimelate; 2-Oxosuberate; 7-Oxoheptanoic acid; 7-Mercaptoheptanoic acid; 7-Mercaptoheptanoylthreonine; (-)-threo-Iso(homo)2-citrate; (R)-(Homo)3-citrate; (-)-threo-Iso(homo)3-citrate; 5-Methyl-H4SPT; Tetrahydrosarcinapterin; Coenzyme F420-3; Coenzyme F420-1; Coenzyme F420-0; 7,8-Didemethyl-8-hydroxy-5-deazariboflavin; (2S)-Lactyl-2-diphospho-5'-guanosine; (2S)-2-Phospholactate; cis-(Homo)2-aconitate; cis-(Homo)3-aconitate; gamma-Glutamyltyramine; (5-Formylfuran-3-yl)methyl phosphate; [5-(Aminomethyl)furan-3-yl]methyl phosphate; [5-(Aminomethyl)furan-3-yl]methyl diphosphate; (4-{4-[2-(gamma-L-Glutamylamino)ethyl]phenoxymethyl}furan-2-yl)methanamine; 5-Amino-5-(4-hydroxybenzyl)-6-(D-ribitylimino)-5,6-dihydrouracil; Dehydro coenzyme F420-0; Enolpyruvoyl-2-diphospho-5'-guanosine

Name of this pathway: Methane metabolism - Sclerotinia sclerotiorum
KEGG pathway ssl00680
Class: Metabolism > Energy metabolism

Methane is metabolized principally by methanotrophs and methanogens in the global carbon cycle. Methanotrophs consume methane as the only source of carbon, while methanogens produce methane as a metabolic byproduct. Methylotrophs, which are microorganisms that can obtain energy for growth by oxidizing one-carbon compounds, such as methanol and methane, are situated between methanotrophs and methanogens. Methanogens can obtain energy for growth by converting a limited number of substrates to methane under anaerobic conditions. Three types of methanogenic pathways are known: CO2 to methane, methanol to methane, and acetate to methane. Methanogens use 2-mercaptoethanesulfonate (CoM; coenzyme M) as the terminal methyl carrier in methanogenesis and have four enzymes for CoM biosynthesis. Coenzyme B-Coenzyme M heterodisulfide reductase (Hdr), requiring for the final reaction steps of methanogenic pathway, is divided into two types: cytoplasmic HdrABC in most methanogens and membrane-bound HdrED in Methanosarcina species. In methanotrophs and methyltrophs methane is oxidized to form formaldehyde, which is at the diverging point for further oxidation to CO2 for energy source and assimilation for biosynthesis. There are three pathways that convert formaldehyde to C2 or C3 compounds: serine pathway, ribulose monophosphate pathway, and xylulose monophosphate pathway. The first two pathways are found in prokaryotes and the third is found in yeast. As a special case of methylotrophs, various amines can be used as carbon sources in trimethylamine metabolism.

[Modules complete in this genome]
Serine biosynthesis, glycerate-3P => serine (M00020)

[Related pathways]
Glycolysis / Gluconeogenesis; Pentose phosphate pathway; Glycine, serine and threonine metabolism; Lysine biosynthesis; Glyoxylate and dicarboxylate metabolism; Riboflavin metabolism; Folate biosynthesis; Nitrogen metabolism; Sulfur metabolism
